Exchange and demand reactions in Haloquadratum walsbyi C23
Subsystem of KBase model GCF_000237865.1, a genome-scale metabolic model of Haloquadratum walsbyi C23. It holds 72 reactions.

Boundary reactions, extracellular space, leaves the system: CO2; Gly-Gln; Vitamin B12r; Gly-Tyr; Gly-Phe; ala-L-asp-L; Thyminose; Gly-Cys; Gly-Leu; ala-L-glu-L; L-Lysine; Nitrate; Salicin; Sorbitol; Dulcose; L-Isoleucine; D-Mannose; Hg2+; gly-glu-L; D-Mannitol; Sucrose; met-L-ala-L; L-Lactate; Maltose; XAN; Nitrite; HYXN; Ala-His; Ursin; Gly-Met; Taurine; Choline; L-Leucine; Cys-Gly; Spermidine; ala-L-Thr-L; D-Ribose; Ala-Gln; Cd2+; L-Valine; Cbl; L-alanylglycine; Ala-Leu; gly-pro-L; BIOT; gly-asn-L; GLUM; PPi; Putrescine; Pb; N-Acetyl-D-glucosamine; gly-asp-L; TRHL; Vitamin B12; D-Fructose.

Boundary reactions, extracellular space, both ways: Co2+; Zn2+; Mg; Mn2+; Cl-; fe3; D-Glucose; NH3; Phosphate; Ca2+; K+; O2; H+; H2O; Cu2+; Sulfate.

Boundary reactions, cytosol, leaves the system: Biomass.